# Protein modification > phosphorylation > protein kinase (BUB)

Organism: Brassica rapa
Source: MapMan bin assignment (PLAZA 5.0)

Genes assigned to this bin (1):
- BraA09t41263Z

Identifier: 18.4.8
Parent bin: Protein modification > phosphorylation
